Virion - Ebolavirus, Lyssavirus and Morbillivirus - Myotis brandtii (Brandt's bat)
KEGG pathway myb03265
Organism: Myotis brandtii (Brandt's bat) (Eukaryotes > Animals > Mammals > Chiroptera)
Projected from a reference pathway through KEGG orthologs, so not all of it need apply to this organism.
Class: Genetic Information Processing > Information processing in viruses

[Genes]
  NGFR (102244827): nerve growth factor receptor [K02583]
  102255872: complement receptor type 1-like [K04007]
  102257782: membrane cofactor protein-like [K04007]
  102260864: membrane cofactor protein [K04007]
  102261137: membrane cofactor protein-like [K04007]
  106723853: membrane cofactor protein-like [K04007]
  CHRNA1 (102240972): nicotinic acetylcholine receptor alpha-1 [K04803]
  NCAM2 (102261491): neural cell adhesion molecule 2 [K06491]
  NCAM1 (102263652): neural cell adhesion molecule 1 [K06491]
  106726179: neural cell adhesion molecule 1-like [K06491]
  SLAMF1 (102241077): signaling lymphocytic activation molecule family member 1 [K06536]
  CD209 (102246139): CD209 antigen-like protein C [K06563]
  NECTIN4 (102244098): poliovirus receptor-related 4 [K06593]
  ASGR1 (102263665): asialoglycoprotein receptor 1 [K10063]
  NPC1 (102243381): NPC intracellular cholesterol transporter 1 [K12385]
  102248290: low affinity immunoglobulin gamma Fc region receptor II [K12560]
